Thiamine metabolism - Microbacterium paraoxydans
KEGG pathway mpao00730
Organism: Microbacterium paraoxydans (Prokaryotes > Bacteria > Actinomycetota > Microbacterium)
Genes are placed on KEGG's reference pathway by orthology. The organism may not use every step.
Class: Metabolism > Metabolism of cofactors and vitamins

[Thiamine salvage pathway, HMP/HET => TMP (module M00899, complete in this genome)]
1) 5-(2-Hydroxyethyl)-4-methylthiazole => 4-Methyl-5-(2-phosphooxyethyl)thiazole. ATP + 5-(2-Hydroxyethyl)-4-methylthiazole <=> ADP + 4-Methyl-5-(2-phosphooxyethyl)thiazole (R04448, EC 2.7.1.50). Catalysed by hydroxyethylthiazole kinase: thiM (IZR02_10740).
2) New starting compound: 4-Amino-5-hydroxymethyl-2-methylpyrimidine => 4-Amino-2-methyl-5-(phosphooxymethyl)pyrimidine. ATP + 4-Amino-5-hydroxymethyl-2-methylpyrimidine <=> ADP + 4-Amino-2-methyl-5-(phosphooxymethyl)pyrimidine (R03471, EC 2.7.1.49). Catalysed by hydroxymethylpyrimidine kinase / phosphomethylpyrimidine kinase / thiamine-phosphate diphosphorylase: IZR02_10735.
3) 4-Amino-2-methyl-5-(phosphooxymethyl)pyrimidine => 4-Amino-5-hydroxymethyl-2-methylpyrimidine diphosphate. ATP + 4-Amino-2-methyl-5-(phosphooxymethyl)pyrimidine <=> ADP + 4-Amino-5-hydroxymethyl-2-methylpyrimidine diphosphate (R04509, EC 2.7.4.7). Catalysed by hydroxymethylpyrimidine kinase / phosphomethylpyrimidine kinase / thiamine-phosphate diphosphorylase: IZR02_10735.
4) 4-Amino-5-hydroxymethyl-2-methylpyrimidine diphosphate + 4-Methyl-5-(2-phosphooxyethyl)thiazole => Thiamin monophosphate. 4-Amino-5-hydroxymethyl-2-methylpyrimidine diphosphate + 4-Methyl-5-(2-phosphooxyethyl)thiazole <=> Diphosphate + Thiamin monophosphate (R03223, EC 2.5.1.3). Catalysed by hydroxymethylpyrimidine kinase / phosphomethylpyrimidine kinase / thiamine-phosphate diphosphorylase: IZR02_10735.

[Further reactions]
4-Amino-5-hydroxymethyl-2-methylpyrimidine diphosphate + 2-(2-Carboxy-4-methylthiazol-5-yl)ethyl phosphate => Thiamin monophosphate. 4-Amino-5-hydroxymethyl-2-methylpyrimidine diphosphate + 2-(2-Carboxy-4-methylthiazol-5-yl)ethyl phosphate <=> Thiamin monophosphate + Diphosphate + CO2 (R10712, EC 2.5.1.3). Catalysed by hydroxymethylpyrimidine kinase / phosphomethylpyrimidine kinase / thiamine-phosphate diphosphorylase: IZR02_10735.
Thiamin monophosphate => Thiamine. Thiamin monophosphate + H2O <=> Thiamine + Orthophosphate (R02135, EC 3.1.3.100). Catalysed by ribosome biogenesis GTPase / thiamine phosphate phosphatase: rsgA (IZR02_06070).
Thiamin diphosphate => Thiamin monophosphate. Thiamin diphosphate + H2O <=> Thiamin monophosphate + Orthophosphate (R00615, EC 3.6.1.-). Catalysed by ribosome biogenesis GTPase / thiamine phosphate phosphatase: rsgA.
Thiamin diphosphate => Thiamin triphosphate. Thiamin diphosphate + ADP <=> Thiamin triphosphate + AMP (R11319, EC 2.7.4.3). Catalysed by adenylate kinase: IZR02_13055.
D-Glyceraldehyde 3-phosphate + Pyruvate => 1-Deoxy-D-xylulose 5-phosphate. Pyruvate + D-Glyceraldehyde 3-phosphate <=> 1-Deoxy-D-xylulose 5-phosphate + CO2 (R05636, EC 2.2.1.7). Catalysed by 1-deoxy-D-xylulose-5-phosphate synthase: IZR02_08720.
[Enzyme]-cysteine + L-Cysteine => [Enzyme]-S-sulfanylcysteine. [Enzyme]-cysteine + L-Cysteine <=> [Enzyme]-S-sulfanylcysteine + L-Alanine (R07460, EC 2.8.1.7). Catalysed by cysteine desulfurase: IZR02_05375, IZR02_07695.

[Compounds on the reference map, across all species]
NAD+; Pyridoxal phosphate; Pyruvate; Glycine; Thiamin diphosphate; L-Tyrosine; L-Cysteine; D-Glyceraldehyde 3-phosphate; Thiamine; Thiamin monophosphate; 4-Amino-5-hydroxymethyl-2-methylpyrimidine; Thiamine acetic acid; Thiamin triphosphate; Aminoimidazole ribotide; 5-(2-Hydroxyethyl)-4-methylthiazole; 4-Methyl-5-(2-phosphooxyethyl)thiazole; 4-Amino-2-methyl-5-(phosphooxymethyl)pyrimidine; 4-Amino-5-hydroxymethyl-2-methylpyrimidine diphosphate; Thiamine aldehyde; 1-Deoxy-D-xylulose 5-phosphate; Iminoglycine; Sulfur-carrier protein; [Enzyme]-cysteine; [Enzyme]-S-sulfanylcysteine; Adenylyl-[sulfur-carrier protein]; Thiocarboxy-[sulfur-carrier protein]; N-Formyl-4-amino-5-aminomethyl-2-methylpyrimidine; 2-[(2R,5Z)-2-Carboxy-4-methylthiazol-5(2H)-ylidene]ethyl phosphate; 2-(2-Carboxy-4-methylthiazol-5-yl)ethyl phosphate; 4-Amino-5-aminomethyl-2-methylpyrimidine; ADP-5-ethyl-4-methylthiazole-2-carboxylate

[Modules complete in this genome]
Thiamine salvage pathway, HMP/HET => TMP (M00899)

[Related pathways]
Glycolysis / Gluconeogenesis; Purine metabolism; Glycine, serine and threonine metabolism; Cysteine and methionine metabolism; Phenylalanine, tyrosine and tryptophan biosynthesis; Vitamin B6 metabolism
